Protein glycosylation in Lactobacillus porci

Class: Protein modification. Proteins placed by automatic annotation (unreviewed entries).

Member. Genes: gtfA (FYJ62_05205, A0A6A8ME41)
  L-seryl-[protein] + UDP-N-acetyl-alpha-D-glucosamine = 3-O-[N-acetyl-alpha-D-glucosaminyl]-L-seryl-[protein] + UDP + H(+) [RHEA:59872]
Other members. Genes: gtfB (FYJ62_05210, A0A6A8ME43)
